A KEGG organism pathway
Organism: Legionella antarctica (Prokaryotes > Bacteria > other Gammaproteobacteria > Legionella)
The steps and any description are KEGG's general ones. This genome's genes are matched to them by orthology.
Only part of this genome's gene assignments is listed here.

[Reaction sequence 1]
1. Acetyl-CoA <=> Acetyl phosphate. Acetyl-CoA + Orthophosphate <=> CoA + Acetyl phosphate (R00230, EC 2.3.1.8). Catalysed by phosphate acetyltransferase: TUM19329_08810.
2. Acetyl phosphate <=> Acetate. ATP + Acetate <=> ADP + Acetyl phosphate (R00315, EC 2.7.2.1). Catalysed by acetate kinase: ackA2 (TUM19329_08800).

[Further reactions]
L-Glutamate => 2-Oxoglutarate. L-Glutamate + NAD+ + H2O <=> 2-Oxoglutarate + Ammonia + NADH + H+ (R00243, EC 1.4.1.2). Catalysed by glutamate dehydrogenase: TUM19329_18570.
Taurine => 5-L-Glutamyl-taurine. (5-L-Glutamyl)-peptide + Taurine <=> Peptide + 5-L-Glutamyl-taurine (R01687, EC 2.3.2.2). Catalysed by gamma-glutamyltranspeptidase / glutathione hydrolase: TUM19329_30860.
L-Alanine <=> Pyruvate. L-Alanine + NAD+ + H2O <=> Pyruvate + Ammonia + NADH + H+ (R00396, EC 1.4.1.1). Catalysed by alanine dehydrogenase: ald (TUM19329_22810).

The pathway described above: Taurine and hypotaurine metabolism - Legionella antarctica
KEGG pathway lant00430
Class: Metabolism > Metabolism of other amino acids

[Modules complete in this genome]
Phosphate acetyltransferase-acetate kinase pathway, acetyl-CoA => acetate (M00579)
